Organism: Bradyrhizobium shewense. Proteins placed by automatic annotation (unreviewed entries).

Sub-pathway: carbamoyl phosphate from L-arginine
Step 1 of 2: arginine deiminase (EC 3.5.3.6). Genes: arcA (GA0061098_101482, A0A1C3XCP2)
  L-arginine + H2O = L-citrulline + NH4(+) [RHEA:19597]

Pathway: L-arginine degradation via ADI pathway (amino-acid degradation) in Bradyrhizobium shewense.
